Organism: Sequoiadendron giganteum
Source: MapMan bin assignment (PLAZA 5.0)

Plastocyanin copper-protein (1):
SEGI_02730

Cytochrome hemoprotein (1):
SEGI_36655

MapMan bin: Photosynthesis > photophosphorylation > Cytb6/f to PS-I electron carriers
Identifier: 1.1.3
Parent bin: Photosynthesis > photophosphorylation
Child terms with annotated genes: Photosynthesis > photophosphorylation > Cytb6/f to PS-I electron carriers > plastocyanin copper-protein (PetE) (1); Photosynthesis > photophosphorylation > Cytb6/f to PS-I electron carriers > cytochrome hemoprotein (Cytc6a) (1)
